MapMan bin: Photosynthesis > photophosphorylation > photosystem II > photosynthetic acclimation > thylakoid grana stacking > regulatory factor (RIQ)
Species: Lotus japonicus
Database: MapMan bin assignment (PLAZA 5.0)
Identifier: 1.1.1.5.4.1
Parent bin: Photosynthesis > photophosphorylation > photosystem II > photosynthetic acclimation > thylakoid grana stacking

Genes assigned to this bin (2):
- Lj1g0000266
- Lj1g0027416
